Organism: Haloterrigena turkmenica DSM 5511. Proteins placed by automatic annotation (unreviewed entries).

Sub-pathway: UDP-N-acetyl-alpha-D-glucosamine from N-acetyl-alpha-D-glucosamine 1-phosphate
Step 1 of 1: UDP-N-acetylglucosamine diphosphorylase (EC 2.7.7.23); glucosamine-1-phosphate N-acetyltransferase (EC 2.3.1.157). Genes: Htur_1202 (D2RP60)
  N-acetyl-alpha-D-glucosamine 1-phosphate + UTP + H(+) = UDP-N-acetyl-alpha-D-glucosamine + diphosphate [RHEA:13509]
  alpha-D-glucosamine 1-phosphate + acetyl-CoA = N-acetyl-alpha-D-glucosamine 1-phosphate + CoA + H(+) [RHEA:13725]

Pathway: UDP-N-acetyl-alpha-D-glucosamine biosynthesis (nucleotide-sugar biosynthesis) in Haloterrigena turkmenica DSM 5511.
